Lysine biosynthesis in Hyphomicrobium sulfonivorans WDL6
Subsystem of EMBL GEMs Hyphomicrobium sulfonivorans WDL6, a genome-scale metabolic model of Hyphomicrobium sulfonivorans WDL6. It holds 3 reactions and 2 genes.
The model file names no subsystems; reactions are grouped by the subsystem or pathway that their identifiers have in BiGG, VMH, KEGG or MetaCyc, so a group may be only a fragment of its pathway.

1. L-2,3,4,5-tetrahydrodipicolinate N2-acetyltransferase (THPAT), EC 2.3.1.89
   Acetyl-CoA + H2O + 2,3,4,5-Tetrahydrodipicolinate -> CoA + N-Acetyl-L-2-amino-6-oxopimelate  (cytosol)
   Genes: WP_068460231.1

2. E N-acetyl-L,L-diaminopimelate aminotransferase (ADAPAT), EC 2.6.1.-
   L-Glutamate + N-Acetyl-L-2-amino-6-oxopimelate <-> 2-Oxoglutarate + N6-Acetyl-LL-2,6-diaminoheptanedioate  (cytosol)
   Genes: WP_083509450.1

3. N-acetyl-L,L-diaminopimelate deacetylase (DAPDA), EC 3.5.1.47
   H2O + N6-Acetyl-LL-2,6-diaminoheptanedioate <-> LL-2,6-Diaminoheptanedioate + Acetate  (cytosol)